Minicystis-rosea (paromita98/RECONSTRUCTION-OF-GENOME-SCALE-METABOLIC-MODEL): anandamide biosynthesis I
Organism: Minicystis rosea
62 reactions and 1 gene.

reaction | equation | compartment | EC | gene rule | PMID
sn-Glycero-3-phosphocholine glycerophosphohydrolase | H2O + Glycerophosphocholine -> H+ + Choline + Glycerol-3-phosphate | cytosol | 3.1.4.46 | - | -
Acyl-CoA:sn-glycerol-3-phosphate 2-O-acyltransferase | Glycerol-3-phosphate + Acyl-CoA -> CoA + 2-Acyl-sn-glycerol 3-phosphate | cytosol | 2.3.1.15 | NZ_CP016211_1_11702411_11704309 | -
Acyl-CoA:2-acyl-sn-glycerol-3-phosphate O-acyltransferase | Acyl-CoA + 2-Acyl-sn-glycerol 3-phosphate -> H+ + CoA + 1,2-diacyl-sn-glycerol 3-phosphate | cytosol | 2.3.1.51 | - | -
1,2-Diacyl-sn-glycerol 3-phosphate phosphohydrolase | H2O + 1,2-diacyl-sn-glycerol 3-phosphate -> H+ + Phosphate + 1,2-Diacyl-sn-glycerol | cytosol | 3.1.3.4 | - | -
CDP-choline:1,2-diacyl-sn-glycerol cholinephosphotransferase | CDPcholine + 1,2-Diacyl-sn-glycerol -> H+ + CMP + Lecithin | cytosol | 2.7.8.2, 2.7.8.16 | - | -
CMP-N-trimethyl-2-aminoethylphosphonate:1,2-diacylglycerol cholinephosphotransferase | CMP-2-trimethylaminoethylphosphonate + 1,2-Diacyl-sn-glycerol <-> H+ + CMP + Diacylglyceryl-2-trimethylaminoethylphosphonate | cytosol | 2.7.8.2, 2.7.8.16 | - | -
glycerol-3-phosphate acyltransferase (C12:0) | Glycerol-3-phosphate + Dodecanoyl-ACP -> ACP + 1-dodecanoyl-sn-glycerol 3-phosphate | cytosol | 2.3.1.15 | NZ_CP016211_1_11702411_11704309 | -
1-tetradecanoyl-sn-glycerol 3-phosphate O-acyltransferase (n-C14:0) | H+ + Myristoyl-ACP + 1-tetradecanoyl-sn-glycerol 3-phosphate <-> ACP + 1,2-ditetradecanoyl-sn-glycerol 3-phosphate | cytosol | 2.3.1.51 | - | -
glycerol-3-phosphate acyltransferase (C14:0) | Glycerol-3-phosphate + Myristoyl-ACP <-> ACP + 1-tetradecanoyl-sn-glycerol 3-phosphate | cytosol | 2.3.1.15 | NZ_CP016211_1_11702411_11704309 | -
myristoyl-1-acylglycerol-3-phosphate O-acyltransferase | H+ + Myristoyl-CoA + 1-tetradecanoyl-sn-glycerol 3-phosphate -> CoA + 1,2-ditetradecanoyl-sn-glycerol 3-phosphate | cytosol | 2.3.1.51 | - | -
Phosphatidate phosphatase (n-C14:0) | H2O + 1,2-ditetradecanoyl-sn-glycerol 3-phosphate -> H+ + Phosphate + 1,2-Diacyl-sn-glycerol ditetradecanoyl | cytosol | 3.1.3.4 | - | -
1-tetradecanoyl-sn-glycerol 3-phosphate O-acyltransferase (n-C12:0) | H+ + Dodecanoyl-ACP + 1-dodecanoyl-sn-glycerol 3-phosphate -> ACP + 1,2-didodecanoyl-sn-glycerol 3-phosphate | cytosol | 2.3.1.51 | - | -
Phosphatidate phosphatase (n-C12:0) | H2O + 1,2-didodecanoyl-sn-glycerol 3-phosphate -> H+ + Phosphate + 1,2-Diacyl-sn-glycerol didodecanoyl | cytosol | 3.1.3.4 | - | -
glycerol-3-phosphate acyltransferase (C14:1) | H+ + Glycerol-3-phosphate + Tetradecenoyl-ACP -> ACP + 1-tetradec-7-enoyl-sn-glycerol 3-phosphate | cytosol | 2.3.1.15 | NZ_CP016211_1_11702411_11704309 | -
1-tetradec-7-enoyl-sn-glycerol 3-phosphate O-acyltransferase (n-C14:1) | Tetradecenoyl-ACP + 1-tetradec-7-enoyl-sn-glycerol 3-phosphate -> ACP + 1,2-ditetradec-7-enoyl-sn-glycerol 3-phosphate | cytosol | 2.3.1.51 | - | -
Phosphatidate phosphatase (n-C14:1) | H2O + 1,2-ditetradec-7-enoyl-sn-glycerol 3-phosphate -> H+ + Phosphate + 1,2-Diacyl-sn-glycerol ditetradec-7-enoyl | cytosol | 3.1.3.4 | - | -
glycerol-3-phosphate acyltransferase (C16:0) | H+ + Glycerol-3-phosphate + Palmitoyl-ACP -> ACP + 1-hexadecanoyl-sn-glycerol 3-phosphate | cytosol | 2.3.1.15 | NZ_CP016211_1_11702411_11704309 | -
1-hexadecanoyl-sn-glycerol 3-phosphate O-acyltransferase (n-C16:0) | Palmitoyl-ACP + 1-hexadecanoyl-sn-glycerol 3-phosphate -> ACP + 1,2-dihexadecanoyl-sn-glycerol 3-phosphate | cytosol | 2.3.1.51 | - | -
Phosphatidate phosphatase (n-C16:0) | H2O + 1,2-dihexadecanoyl-sn-glycerol 3-phosphate -> H+ + Phosphate + 1,2-Diacyl-sn-glycerol dihexadecanoyl | cytosol | 3.1.3.4 | - | -
glycerol-3-phosphate: acyl-coa acyltransferase (16:0) | CoA + 1-hexadecanoyl-sn-glycerol 3-phosphate -> H+ + Glycerol-3-phosphate + Palmitoyl-CoA | cytosol | 2.3.1.15 | NZ_CP016211_1_11702411_11704309 | -
glycerol-3-phosphate acyltransferase (C16:1) | H+ + Glycerol-3-phosphate + Hexadecenoyl-ACP -> ACP + 1-hexadec-9-enoyl-sn-glycerol 3-phosphate | cytosol | 2.3.1.15 | NZ_CP016211_1_11702411_11704309 | -
1-hexadec-7-enoyl-sn-glycerol 3-phosphate O-acyltransferase (n-C16:1) | Hexadecenoyl-ACP + 1-hexadec-9-enoyl-sn-glycerol 3-phosphate -> ACP + 1,2-dihexadec-9-enoyl-sn-glycerol 3-phosphate | cytosol | 2.3.1.51 | - | -
Phosphatidate phosphatase (n-C16:1) | H2O + 1,2-dihexadec-9-enoyl-sn-glycerol 3-phosphate -> H+ + Phosphate + 1,2-Diacyl-sn-glycerol dihexadec-9-enoyl | cytosol | 3.1.3.4 | - | -
glycerol-3-phosphate acyltransferase (C18:0) | Glycerol-3-phosphate + Octadecanoyl-ACP -> ACP + 1-octadecanoyl-sn-glycerol 3-phosphate | cytosol | 2.3.1.15 | NZ_CP016211_1_11702411_11704309 | -
1-octadecanoyl-sn-glycerol 3-phosphate O-acyltransferase (n-C18:0) | H+ + Octadecanoyl-ACP + 1-octadecanoyl-sn-glycerol 3-phosphate -> ACP + 1,2-dioctadecanoyl-sn-glycerol 3-phosphate | cytosol | 2.3.1.51 | - | -
Phosphatidate phosphatase (n-C18:0) | H2O + 1,2-dioctadecanoyl-sn-glycerol 3-phosphate -> H+ + Phosphate + 1,2-Diacyl-sn-glycerol dioctadecanoyl | cytosol | 3.1.3.4 | - | -
stearoyl-1-acylglycerol-3-phosphate O-acyltransferase | H+ + strcoa + 1-octadecanoyl-sn-glycerol 3-phosphate -> CoA + 1,2-dioctadecanoyl-sn-glycerol 3-phosphate | cytosol | 2.3.1.51 | - | -
glycerol-3-phosphate acyltransferase (C18:1) | H+ + Glycerol-3-phosphate + Octadecenoyl-ACP -> ACP + 1-octadec-11-enoyl-sn-glycerol 3-phosphate | cytosol | 2.3.1.15 | NZ_CP016211_1_11702411_11704309 | -
1-octadec-7-enoyl-sn-glycerol 3-phosphate O-acyltransferase (n-C18:1) | Octadecenoyl-ACP + 1-octadec-11-enoyl-sn-glycerol 3-phosphate -> ACP + 1,2-dioctadec-11-enoyl-sn-glycerol 3-phosphate | cytosol | 2.3.1.51 | - | -
Phosphatidate phosphatase (n-C18:1) | H2O + 1,2-dioctadec-11-enoyl-sn-glycerol 3-phosphate -> H+ + Phosphate + 1,2-Diacyl-sn-glycerol dioctadec-11-enoyl | cytosol | 3.1.3.4 | - | -
myristoyl-glycerol-3-phosphate O-acyltransferase | Glycerol-3-phosphate + Myristoyl-CoA -> CoA + 1-tetradecanoyl-sn-glycerol 3-phosphate | cytosol | 2.3.1.15 | NZ_CP016211_1_11702411_11704309 | -
acyl-CoA:sn-glycerol-3-phosphate 1-O-acyltransferase | Glycerol-3-phosphate + strcoa -> CoA + 1-octadecanoyl-sn-glycerol 3-phosphate | cytosol | 2.3.1.15 | NZ_CP016211_1_11702411_11704309 | -
isoheptadecanoyl-glycerol-3-phosphate O-acyltransferase | Glycerol-3-phosphate + fa11coa -> CoA + 1-isoheptadecanoyl-sn-glycerol 3-phosphate | cytosol | 2.3.1.15 | NZ_CP016211_1_11702411_11704309 | -
isoheptadecanoyl-1-acylglycerol-3-phosphate O-acyltransferase | fa11coa + 1-isoheptadecanoyl-sn-glycerol 3-phosphate -> H+ + CoA + 1,2-diisoheptadecanoyl-sn-glycerol 3-phosphate | cytosol | 2.3.1.51 | - | -
isoheptadecanoyl-phosphatidic acid phosphatase | H2O + 1,2-diisoheptadecanoyl-sn-glycerol 3-phosphate -> H+ + Phosphate + 1,2-Diisoheptadecanoyl-sn-glycerol | cytosol | 3.1.3.4 | - | -
anteisoheptadecanoyl-glycerol-3-phosphate O-acyltransferase | Glycerol-3-phosphate + fa12coa -> CoA + 1-anteisoheptadecanoyl-sn-glycerol 3-phosphate | cytosol | 2.3.1.15 | NZ_CP016211_1_11702411_11704309 | -
anteisoheptadecanoyl-1-acylglycerol-3-phosphate O-acyltransferase | fa12coa + 1-anteisoheptadecanoyl-sn-glycerol 3-phosphate -> H+ + CoA + 1,2-dianteisoheptadecanoyl-sn-glycerol 3-phosphate | cytosol | 2.3.1.51 | - | -
anteisoheptadecanoyl-phosphatidic acid phosphatase | H2O + 1,2-dianteisoheptadecanoyl-sn-glycerol 3-phosphate -> H+ + Phosphate + 1,2-Dianteisoheptadecanoyl-sn-glycerol | cytosol | 3.1.3.4 | - | -
isotetradecanoyl-glycerol-3-phosphate O-acyltransferase | Glycerol-3-phosphate + fa1coa -> CoA + 1-isotetradecanoyl-sn-glycerol 3-phosphate | cytosol | 2.3.1.15 | NZ_CP016211_1_11702411_11704309 | -
isotetradecanoyl-1-acylglycerol-3-phosphate O-acyltransferase | fa1coa + 1-isotetradecanoyl-sn-glycerol 3-phosphate -> H+ + CoA + 1,2-diisotetradecanoyl-sn-glycerol 3-phosphate | cytosol | 2.3.1.51 | - | -
isotetradecanoyl-phosphatidic acid phosphatase | H2O + 1,2-diisotetradecanoyl-sn-glycerol 3-phosphate -> H+ + Phosphate + 1,2-Diisotetradecanoyl-sn-glycerol | cytosol | 3.1.3.4 | - | -
isopentadecanoyl-glycerol-3-phosphate O-acyltransferase | Glycerol-3-phosphate + fa3coa -> CoA + 1-isopentadecanoyl-sn-glycerol 3-phosphate | cytosol | 2.3.1.15 | NZ_CP016211_1_11702411_11704309 | -
isopentadecanoyl-1-acylglycerol-3-phosphate O-acyltransferase | fa3coa + 1-isopentadecanoyl-sn-glycerol 3-phosphate -> H+ + CoA + 1,2-diisopentadecanoyl-sn-glycerol 3-phosphate | cytosol | 2.3.1.51 | - | -
isopentadecanoyl-phosphatidic acid phosphatase | H2O + 1,2-diisopentadecanoyl-sn-glycerol 3-phosphate -> H+ + Phosphate + 1,2-Diisopentadecanoyl-sn-glycerol | cytosol | 3.1.3.4 | - | -
anteisopentadecanoyl-glycerol-3-phosphate O-acyltransferase | Glycerol-3-phosphate + fa4coa -> CoA + 1-anteisopentadecanoyl-sn-glycerol 3-phosphate | cytosol | 2.3.1.15 | NZ_CP016211_1_11702411_11704309 | -
anteisopentadecanoyl-1-acylglycerol-3-phosphate O-acyltransferase | fa4coa + 1-anteisopentadecanoyl-sn-glycerol 3-phosphate -> H+ + CoA + 1,2-dianteisopentadecanoyl-sn-glycerol 3-phosphate | cytosol | 2.3.1.51 | - | -
anteisopentadecanoyl-phosphatidic acid phosphatase | H2O + 1,2-dianteisopentadecanoyl-sn-glycerol 3-phosphate -> H+ + Phosphate + 1,2-Dianteisopentadecanoyl-sn-glycerol | cytosol | 3.1.3.4 | - | -
isohexadecanoyl-glycerol-3-phosphate O-acyltransferase | Glycerol-3-phosphate + fa6coa -> CoA + 1-isohexadecanoyl-sn-glycerol 3-phosphate | cytosol | 2.3.1.15 | NZ_CP016211_1_11702411_11704309 | -
isohexadecanoyl-1-acylglycerol-3-phosphate O-acyltransferase | fa6coa + 1-isohexadecanoyl-sn-glycerol 3-phosphate -> H+ + CoA + 1,2-diisohexadecanoyl-sn-glycerol 3-phosphate | cytosol | 2.3.1.51 | - | -
isohexadecanoyl-phosphatidic acid phosphatase | H2O + 1,2-diisohexadecanoyl-sn-glycerol 3-phosphate -> H+ + Phosphate + 1,2-Diisohexadecanoyl-sn-glycerol | cytosol | 3.1.3.4 | - | -
palmitoyl-1-acylglycerol-3-phosphate O-acyltransferase | Palmitoyl-CoA + 1-hexadecanoyl-sn-glycerol 3-phosphate -> CoA + 1,2-dihexadecanoyl-sn-glycerol 3-phosphate | cytosol | 2.3.1.51 | - | -
1-(sn-glycero-3-phospho)-1D-myo-inositol glycerophosphohydrolase | H2O + sn-glycero-3-Phospho-1-inositol -> H+ + Glycerol-3-phosphate + L-Inositol | cytosol | 3.1.4.46 | - | -
sn-Glycero-3-phosphoethanolamine glycerophosphohydrolase | H2O + Glycerophosphoethanolamine -> H+ + Aminoethanol + Glycerol-3-phosphate | cytosol | 3.1.4.46 | - | -
3-sn-phosphatidate phosphohydrolase | H2O + Sphinganine 1-phosphate -> Phosphate + Sphinganine | cytosol | 3.1.3.4 | - | -
3-sn-phosphatidate phosphohydrolase | H2O + Sphingosine 1-phosphate -> H+ + Phosphate + Sphingoid | cytosol | 3.1.3.4 | - | -
3-sn-phosphatidate phosphohydrolase | H2O + Ceramide phosphate -> H+ + Phosphate + Ceramide | cytosol | 3.1.3.4 | - | -
1-Alkyl-2-acyl-sn-glycero-3-phosphate phosphohydrolase | H2O + 2-Acyl-1-alkyl-sn-glycero-3-phosphate -> H+ + Phosphate + 1-Alkyl-2-acylglycerol | cytosol | 3.1.3.4 | - | -
rxn07266 | CDPcholine + 1-Alkyl-2-acylglycerol <-> H+ + CMP + 1-Radyl-2-acyl-sn-glycero-3-phosphocholine | cytosol | 2.7.8.2, 2.7.8.16 | - | -
CDP-choline:1-alkyl-2-acetylglycerol cholinephosphotransferase | CDPcholine + 1-Alkyl-2-acetyl-sn-glycerol <-> H+ + CMP + 2-Acetyl-1-alkyl-sn-glycero-3-phosphocholine | cytosol | 2.7.8.2, 2.7.8.16 | - | -
Glycerophosphodiester phosphodiesterase (Glycerophosphoserine) | H2O + Glycerophosphoserine -> H+ + L-Serine + Glycerol-3-phosphate | cytosol | 3.1.4.46 | - | -
Glycerophosphodiester phosphodiesterase (Glycerophosphoglycerol) | H2O + Glycerophosphoglycerol -> H+ + Glycerol-3-phosphate + Glycerol | cytosol | 3.1.4.46 | - | -
phosphatidate phosphatase | H2O + (2R)-2,3-bis(hexadecanoyloxy)propyl phosphate -> Phosphate + (2S)-3-hydroxypropane-1,2-diyl dihexadecanoate | cytosol | 3.1.3.4 | - | -